MapMan bin: Chromatin organisation > post-translational histone modification > histone deacetylation > HD1 histone deacetylase family > class-I histone deacetylase activities > HDA9-PWR deacetylation complex
Species: Arabidopsis thaliana
Database: MapMan bin assignment (PLAZA 5.0)
Identifier: 12.3.2.1.1.1
Parent bin: Chromatin organisation > post-translational histone modification > histone deacetylation > HD1 histone deacetylase family > class-I histone deacetylase activities
Child terms with annotated genes: Chromatin organisation > post-translational histone modification > histone deacetylation > HD1 histone deacetylase family > class-I histone deacetylase activities > HDA9-PWR deacetylation complex > deacetylase component HDA9 (1); Chromatin organisation > post-translational histone modification > histone deacetylation > HD1 histone deacetylase family > class-I histone deacetylase activities > HDA9-PWR deacetylation complex > component PWR (1); Chromatin organisation > post-translational histone modification > histone deacetylation > HD1 histone deacetylase family > class-I histone deacetylase activities > HDA9-PWR deacetylation complex > component HOS15 (1)

Chromatin organisation > post-translational histone modification > histone deacetylation > HD1 histone deacetylase family > class-I histone deacetylase activities > HDA9-PWR deacetylation complex > deacetylase component HDA9 (1):
HDA9

Chromatin organisation > post-translational histone modification > histone deacetylation > HD1 histone deacetylase family > class-I histone deacetylase activities > HDA9-PWR deacetylation complex > component PWR (1):
- AT3G52250 (Duplicated homeodomain-like superfamily protein)

Chromatin organisation > post-translational histone modification > histone deacetylation > HD1 histone deacetylase family > class-I histone deacetylase activities > HDA9-PWR deacetylation complex > component HOS15 (1):
HOS15
